One subsystem of EMBL GEMs Clostridium frigidicarnis DSM 12271, a genome-scale metabolic model of Clostridium frigidicarnis DSM 12271: 6 reactions and 2 genes.
The model file names no subsystems; reactions are grouped by the subsystem or pathway that their identifiers have in BiGG, VMH, KEGG or MetaCyc, so a group may be only a fragment of its pathway.

- CoA + 4 H+ + O-Succinylbenzoyl-CoA <=> Succinyl-CoA + Benzoyl-CoA in the cytosol. Benzoylsuccinyl-CoA thiolase, no gene assigned.
- 4 H+ + Succinyl-CoA + Benzoate <=> Succinate + Benzoyl-CoA in the cytosol. Succinyl:benzoate CoA transferase, encoded by WP_090040391.1.
- 4-Hydroxybenzoate + Succinyl-CoA <=> Succinate + 4 hydroxybenoyl CoA in the cytosol. Succinyl:4-hydroxybenzoate CoA transferase, encoded by WP_090040391.1.
- 6 H+ + 4 hydroxybenoyl CoA + Ferredoxin (reduced form 4:2) => H2O + Benzoyl-CoA + Ferredoxin (oxidized form 4:2) in the cytosol. 4-hydroxybenzoylCoA reducatse, no gene assigned.
- H2O + NAD+ + Benzaldehyde => 2 H+ + NADH + Benzoate in the cytosol. Benzaldehyde dehydrogenase (EC 1.2.1.29), encoded by WP_090043001.1.
- H2O + NAD+ + 4-Hydroxybenzaldehyde => 4-Hydroxybenzoate + 2 H+ + NADH in the cytosol. VNDH 2 (EC 1.2.1.64), encoded by WP_090043001.1.

Subsystem: Aromatic Compound degradation